# Lysosome - Vibrio alginolyticus
KEGG pathway vag04142
Organism: Vibrio alginolyticus (Prokaryotes > Bacteria > other Gammaproteobacteria > Vibrio)
Derived from the reference map by orthology, which does not show that the pathway is active here.
Class: Cellular Processes > Transport and catabolism

Genes:
* N646_3781: Beta-mannosidase [K01192; EC 3.2.1.25]
* N646_1583: beta-N-hexosaminidase [K12373; EC 3.2.1.52]
* N646_2906: N,N'-diacetylchitobiase [K12373; EC 3.2.1.52]
